Pyridoxal 5'-phosphate salvage in Lautropia mirabilis ATCC 51599

Class: Cofactor metabolism. Proteins placed by automatic annotation (unreviewed entries).

Sub-pathway: pyridoxal 5'-phosphate from pyridoxine 5'-phosphate
Step 1 of 1: pyridoxal 5'-phosphate synthase (EC 1.4.3.5). Genes: pdxH (HMPREF0551_2089, E7RZI0)
  pyridoxine 5'-phosphate + O2 = pyridoxal 5'-phosphate + H2O2 [RHEA:15149]
  pyridoxamine 5'-phosphate + O2 + H2O = pyridoxal 5'-phosphate + H2O2 + NH4(+) [RHEA:15817]
